Organism: Saccharothrix violaceirubra. Proteins placed by automatic annotation (unreviewed entries).

Sub-pathway: 2-amino-4-hydroxy-6-hydroxymethyl-7,8-dihydropteridine diphosphate from 7,8-dihydroneopterin triphosphate
Step 3 of 4: dihydroneopterin aldolase (EC 4.1.2.25). Genes: F4559_006244 (A0A7W7WYX6)
  7,8-dihydroneopterin = 6-hydroxymethyl-7,8-dihydropterin + glycolaldehyde [RHEA:10540]
Step 4 of 4: 2-amino-4-hydroxy-6-hydroxymethyldihydropteridine diphosphokinase (EC 2.7.6.3). Genes: F4559_006243 (A0A7W7WYT8)
  6-hydroxymethyl-7,8-dihydropterin + ATP = (7,8-dihydropterin-6-yl)methyl diphosphate + AMP + H(+) [RHEA:11412]

Sub-pathway: 7,8-dihydrofolate from 2-amino-4-hydroxy-6-hydroxymethyl-7,8-dihydropteridine diphosphate and 4-aminobenzoate
Step 1 of 2: dihydropteroate synthase (EC 2.5.1.15). Genes: F4559_006245 (A0A7W7T967)
  (7,8-dihydropterin-6-yl)methyl diphosphate + 4-aminobenzoate = 7,8-dihydropteroate + diphosphate [RHEA:19949]

Not placed at a step:
Other members. Genes: F4559_005773 (A0A7W7T8B0)

Pathway: tetrahydrofolate biosynthesis (cofactor biosynthesis) in Saccharothrix violaceirubra.
